MapMan bin: Protein modification > phosphorylation > protein serine/threonine phosphatase superfamily > PPP Fe-Zn-dependent phosphatase families > PP2A-class  phosphatase complexes > regulatory component B2
Species: Micromonas commoda
Database: MapMan bin assignment (PLAZA 5.0)
Identifier: 18.4.25.1.2.4
Parent bin: Protein modification > phosphorylation > protein serine/threonine phosphatase superfamily > PPP Fe-Zn-dependent phosphatase families > PP2A-class  phosphatase complexes

Genes assigned to this bin (3):
- MCO11G163
- MCO11G522
- MCO14G347
